Organism: Roseibium aggregatum. Proteins placed by automatic annotation (unreviewed entries).

Sub-pathway: L-threonine from L-aspartate
Step 1 of 5: aspartate kinase (EC 2.7.2.4). Genes: lysC (LAL4801_04390, A0A0M6Y759)
  L-aspartate + ATP = 4-phospho-L-aspartate + ADP [RHEA:23776]
Step 2 of 5: aspartate-semialdehyde dehydrogenase (EC 1.2.1.11). Genes: asd2 (LAL4801_04501, A0A0M6Y7G8)
  L-aspartate 4-semialdehyde + phosphate + NADP(+) = 4-phospho-L-aspartate + NADPH + H(+) [RHEA:24284]
Step 4 of 5: homoserine kinase (EC 2.7.1.39). Genes: thrB (LAL4801_03404, A0A0M6Y6N5)
  L-homoserine + ATP = O-phospho-L-homoserine + ADP + H(+) [RHEA:13985]
Step 5 of 5: threonine synthase (EC 4.2.3.1). Genes: thrC (LAL4801_03398, A0A0M6Y7H1)
  O-phospho-L-homoserine + H2O = L-threonine + phosphate [RHEA:10840]

Not placed at a step:
Other members. Genes: hom (LAL4801_00445, A0A0M6XW08)

Pathway: L-threonine biosynthesis (amino-acid biosynthesis) in Roseibium aggregatum.
